Polypeptide chain elongation in Photinus pyralis

Class: Protein biosynthesis. Proteins placed by automatic annotation (unreviewed entries).

Other members. Genes: PPYR_08543 (A0A1Y1M2G3)
